Organism: Galdieria sulphuraria
Source: MapMan bin assignment (Mercator4 X4, Ensembl Plants 39)

N-acetylglutamate synthase (1):
Gasu_05770

N-acetylglutamate kinase (1):
Gasu_40250

N-acetylglutamate-5-phosphate reductase (1):
Gasu_25400

N2-acetylornithine aminotransferase (2):
Gasu_62990, Gasu_12950

Acetyltransferase (1):
- Gasu_05650 (bifunctional glutamate N-acetyltransferase / amino-acid N-acetyltransferase)

MapMan bin: Amino acid metabolism > biosynthesis > glutamate family > glutamate-derived amino acids > ornithine
Identifier: 4.1.1.1.1
Parent bin: Amino acid metabolism > biosynthesis > glutamate family > glutamate-derived amino acids
Child terms with annotated genes: Amino acid metabolism > biosynthesis > glutamate family > glutamate-derived amino acids > ornithine > N-acetylglutamate synthase (1); Amino acid metabolism > biosynthesis > glutamate family > glutamate-derived amino acids > ornithine > N-acetylglutamate kinase (1); Amino acid metabolism > biosynthesis > glutamate family > glutamate-derived amino acids > ornithine > N-acetylglutamate-5-phosphate reductase (1); Amino acid metabolism > biosynthesis > glutamate family > glutamate-derived amino acids > ornithine > N2-acetylornithine aminotransferase (2); Amino acid metabolism > biosynthesis > glutamate family > glutamate-derived amino acids > ornithine > N2-acetylornithine:glutamate acetyltransferase (1)
